One subsystem of ecHepG2 (ecModels, ecHepG2), a genome-scale metabolic model of Homo sapiens: 113 reactions and 45 genes.

1. HMR_1926
   cholesterol-STAR → cholesterol + STAR  (mitochondria)

2. (No1)
   cholesterol [mitochondria] + H+ [mitochondria] + NADPH [mitochondria] + O2 [mitochondria] + 1.177e-05 prot_Q9Y2Z9 [extracellular] → 22beta-hydroxycholesterol [mitochondria] + H2O [mitochondria] + NADP+ [mitochondria]
   Genes: COQ6

3. (No1)
   cholesterol [mitochondria] + H+ [mitochondria] + NADPH [mitochondria] + 2 O2 [mitochondria] + 0.00066613 prot_P05108 [extracellular] → 2 H2O [mitochondria] + isocaproic-aldehyde [mitochondria] + NADP+ [mitochondria] + pregnenolone [mitochondria]
   Genes: CYP11A1

4. (No1)
   3alpha,7alpha,12alpha-trihydroxy-5beta-cholest-24-enoyl-CoA [mitochondria] + H2O [mitochondria] + 3.858e-09 prot_P51659 [extracellular] → (24R,25R)3alpha,7alpha,12alpha,24-tetrahydroxy-5beta-cholestanoyl-CoA [mitochondria]
   Genes: HSD17B4

5. (arm)
   (24R,25R)3alpha,7alpha,12alpha,24-tetrahydroxy-5beta-cholestanoyl-CoA + NAD+ → pmet_HMR_1651  (mitochondria)
   Genes: HSD17B10 or HADHA or HADH

6. (No1)
   1.5288e-07 prot_Q99714 [extracellular] + pmet_HMR_1651 [mitochondria] → 3alpha,7alpha,12alpha-trihydroxy-5beta-24-oxocholestanoyl-CoA [mitochondria] + H+ [mitochondria] + NADH [mitochondria]
   Genes: HSD17B10

7. (reversible) (arm)
   3alpha,7alpha,12alpha-trihydroxy-5beta-24-oxocholestanoyl-CoA + H+ + NADH → pmet_HMR_1651_REV  (mitochondria)
   Genes: HSD17B10 or HADHA or HADH

8. (reversible) (No1)
   5.4466e-07 prot_Q99714 [extracellular] + pmet_HMR_1651_REV [mitochondria] → (24R,25R)3alpha,7alpha,12alpha,24-tetrahydroxy-5beta-cholestanoyl-CoA [mitochondria] + NAD+ [mitochondria]
   Genes: HSD17B10

9. (reversible) (No2)
   2.3837e-06 prot_P40939 [extracellular] + pmet_HMR_1651_REV [mitochondria] → (24R,25R)3alpha,7alpha,12alpha,24-tetrahydroxy-5beta-cholestanoyl-CoA [mitochondria] + NAD+ [mitochondria]
   Genes: HADHA

10. (reversible) (No3)
   5.4466e-07 prot_Q16836 [extracellular] + pmet_HMR_1651_REV [mitochondria] → (24R,25R)3alpha,7alpha,12alpha,24-tetrahydroxy-5beta-cholestanoyl-CoA [mitochondria] + NAD+ [mitochondria]
   Genes: HADH

11. (No2)
   2.3837e-06 prot_P40939 [extracellular] + pmet_HMR_1651 [mitochondria] → 3alpha,7alpha,12alpha-trihydroxy-5beta-24-oxocholestanoyl-CoA [mitochondria] + H+ [mitochondria] + NADH [mitochondria]
   Genes: HADHA

12. (No3)
   1.5288e-07 prot_Q16836 [extracellular] + pmet_HMR_1651 [mitochondria] → 3alpha,7alpha,12alpha-trihydroxy-5beta-24-oxocholestanoyl-CoA [mitochondria] + H+ [mitochondria] + NADH [mitochondria]
   Genes: HADH

13. (No1)
   cholesterol-sulfate [cytosol] + H2O [cytosol] + 4.2867e-05 prot_P08842 [extracellular] → cholesterol [cytosol] + sulfate [cytosol]
   Genes: STS

14. HMR_1924
   cholesterol + STAR → cholesterol-STAR  (cytosol)
   Genes: STARD7 or STARD13 or STAR or STARD9 or STARD4 or STARD5 or STARD10

15. (No1)
   H+ [cytosol] + NADPH [cytosol] + O2 [cytosol] + pregnenolone [cytosol] + 6.9444e-05 prot_P08686 [extracellular] → 21-hydroxypregnenolone [cytosol] + H2O [cytosol] + NADP+ [cytosol]
   Genes: CYP21A2

16. (No1)
   17alpha-hydroxypregnenolone [cytosol] + H+ [cytosol] + NADPH [cytosol] + O2 [cytosol] + 6.9444e-05 prot_P08686 [extracellular] → 17alpha,21-dihydroxypregnenolone [cytosol] + H2O [cytosol] + NADP+ [cytosol]
   Genes: CYP21A2

17. (No1)
   cortisol [cytosol] + H2O [cytosol] + NADP+ [cytosol] + 6.9444e-05 prot_P08686 [extracellular] → 21-deoxycortisol [cytosol] + H+ [cytosol] + NADPH [cytosol] + O2 [cytosol]
   Genes: CYP21A2

18. (No1)
   21-deoxycortisol [cytosol] + H2O [cytosol] + NADP+ [cytosol] + 2.1701e-06 prot_P05093 [extracellular] → 11beta-hydroxyprogesterone [cytosol] + H+ [cytosol] + NADPH [cytosol] + O2 [cytosol]
   Genes: CYP17A1

19. (No1)
   11beta-hydroxyprogesterone [cytosol] + H+ [cytosol] + NADPH [cytosol] + O2 [cytosol] + 6.9444e-05 prot_P08686 [extracellular] → corticosterone [cytosol] + H2O [cytosol] + NADP+ [cytosol]
   Genes: CYP21A2

20. (arm)
   bilirubin + 2 UDP-glucuronate → pmet_HMR_4766  (endoplasmic reticulum)
   Genes: UGT2B10 or UGT2A3 or UGT2B7 or UGT1A1

21. (No1)
   1.9399e-07 prot_P36537 [extracellular] + pmet_HMR_4766 [endoplasmic reticulum] → bilirubin-bisglucuronoside [endoplasmic reticulum] + 2 UDP [endoplasmic reticulum]
   Genes: UGT2B10

22. (No2)
   1.9399e-07 prot_Q6UWM9 [extracellular] + pmet_HMR_4766 [endoplasmic reticulum] → bilirubin-bisglucuronoside [endoplasmic reticulum] + 2 UDP [endoplasmic reticulum]
   Genes: UGT2A3

23. (No3)
   1.9399e-07 prot_P16662 [extracellular] + pmet_HMR_4766 [endoplasmic reticulum] → bilirubin-bisglucuronoside [endoplasmic reticulum] + 2 UDP [endoplasmic reticulum]
   Genes: UGT2B7

24. (No4)
   1.9399e-07 prot_P22309 [extracellular] + pmet_HMR_4766 [endoplasmic reticulum] → bilirubin-bisglucuronoside [endoplasmic reticulum] + 2 UDP [endoplasmic reticulum]
   Genes: UGT1A1

25. (arm)
   NAD+ + pregnenolone → pmet_HMR_7930  (cytosol)
   Genes: HSD3B1 or HSD3B2

26. (No1)
   pmet_HMR_7930 [cytosol] + 0.0023148 prot_P14060 [extracellular] → H+ [cytosol] + NADH [cytosol] + progesterone [cytosol]
   Genes: HSD3B1

27. (reversible), EC 1.3.1.30
   H+ + NADPH + progesterone → 5alpha-pregnane-3,20-dione + NADP+  (cytosol)

28. Transferred to 1.3.1.30 And 1.3.1.22
   5alpha-pregnane-3,20-dione + NADP+ → H+ + NADPH + progesterone  (cytosol)

29. (No1)
   H+ [cytosol] + NADPH [cytosol] + O2 [cytosol] + progesterone [cytosol] + 9.9206e-05 prot_P08686 [extracellular] → 11-deoxycorticosterone [cytosol] + H2O [cytosol] + NADP+ [cytosol]
   Genes: CYP21A2

30. (No1)
   H+ [cytosol] + NADPH [cytosol] + progesterone [cytosol] + 0.00016835 prot_Q04828 [extracellular] → 20alpha-hydroxy-4-pregnen-3-one [cytosol] + NADP+ [cytosol]
   Genes: AKR1C1

31. (No1)
   5alpha-pregnane-3,20-dione [cytosol] + H+ [cytosol] + NADH [cytosol] + 0.00066138 prot_P17516 [extracellular] → allopregnanolone [cytosol] + NAD+ [cytosol]
   Genes: AKR1C4

32. (No1)
   allopregnanolone [cytosol] + H+ [cytosol] + NADH [cytosol] + O2 [cytosol] + 6.9444e-05 prot_P08686 [extracellular] → 21-hydroxyallopregnanolone [cytosol] + H2O [cytosol] + NAD+ [cytosol]
   Genes: CYP21A2

33. (reversible) (No1)
   allopregnanolone [cytosol] + NAD+ [cytosol] + 1.5288e-07 prot_P17516 [extracellular] → 5alpha-pregnane-3,20-dione [cytosol] + H+ [cytosol] + NADH [cytosol]
   Genes: AKR1C4

34. (reversible) (arm)
   5alpha-pregnane-3,20-dione + H+ + NADPH → pmet_HMR_2003_REV  (cytosol)
   Genes: AKR1C2 or AKR1C1 or AKR1C3 or AKR1C4

35. (reversible) (No1)
   0.0036075 prot_P52895 [extracellular] + pmet_HMR_2003_REV [cytosol] → 3alpha-hydroxy-5alpha-pregnan-20-one [cytosol] + NADP+ [cytosol]
   Genes: AKR1C2

36. (arm)
   3alpha-hydroxy-5alpha-pregnan-20-one + NADP+ → pmet_HMR_2003  (cytosol)
   Genes: AKR1C2 or AKR1C1 or AKR1C3 or AKR1C4

37. (No1)
   pmet_HMR_2003 [cytosol] + 1.1067e-06 prot_P52895 [extracellular] → 5alpha-pregnane-3,20-dione [cytosol] + H+ [cytosol] + NADPH [cytosol]
   Genes: AKR1C2

38. (No2)
   0.00018275 prot_Q04828 [extracellular] + pmet_HMR_2003 [cytosol] → 5alpha-pregnane-3,20-dione [cytosol] + H+ [cytosol] + NADPH [cytosol]
   Genes: AKR1C1

39. (No3)
   pmet_HMR_2003 [cytosol] + 1.1067e-06 prot_P42330 [extracellular] → 5alpha-pregnane-3,20-dione [cytosol] + H+ [cytosol] + NADPH [cytosol]
   Genes: AKR1C3

40. (No4)
   1.1067e-06 prot_P17516 [extracellular] + pmet_HMR_2003 [cytosol] → 5alpha-pregnane-3,20-dione [cytosol] + H+ [cytosol] + NADPH [cytosol]
   Genes: AKR1C4

41. (reversible) (No2)
   0.00019425 prot_Q04828 [extracellular] + pmet_HMR_2003_REV [cytosol] → 3alpha-hydroxy-5alpha-pregnan-20-one [cytosol] + NADP+ [cytosol]
   Genes: AKR1C1

42. (reversible) (No3)
   0.0036075 prot_P42330 [extracellular] + pmet_HMR_2003_REV [cytosol] → 3alpha-hydroxy-5alpha-pregnan-20-one [cytosol] + NADP+ [cytosol]
   Genes: AKR1C3

43. (reversible) (No4)
   0.0036075 prot_P17516 [extracellular] + pmet_HMR_2003_REV [cytosol] → 3alpha-hydroxy-5alpha-pregnan-20-one [cytosol] + NADP+ [cytosol]
   Genes: AKR1C4

44. (No2)
   pmet_HMR_7930 [cytosol] + 0.0023148 prot_P26439 [extracellular] → H+ [cytosol] + NADH [cytosol] + progesterone [cytosol]
   Genes: HSD3B2

45. (arm)
   4-androstene-3,17-dione + H+ + NADPH + 2 O2 → pmet_HMR_7940  (endoplasmic reticulum)
   Genes: CYP2D6 or CYP3A5 or CYP19A1 or CYP1A1 or CYP3A7 or CYP2S1 or CYP4F11 or CYP4F12

46. (No1)
   2.1786e-05 prot_P10635 [extracellular] + pmet_HMR_7940 [endoplasmic reticulum] → estrone [endoplasmic reticulum] + formate [endoplasmic reticulum] + 2 H2O [endoplasmic reticulum] + NADP+ [endoplasmic reticulum]
   Genes: CYP2D6

47. (arm)
   estrone + UDP-glucuronate → pmet_HMR_7962  (endoplasmic reticulum)
   Genes: UGT1A8 or UGT1A10

48. (No1)
   pmet_HMR_7962 [endoplasmic reticulum] + 1.9399e-07 prot_Q9HAW9 [extracellular] → estrone-glucuronide [endoplasmic reticulum] + UDP [endoplasmic reticulum]
   Genes: UGT1A8

49. (No2)
   pmet_HMR_7962 [endoplasmic reticulum] + 1.9399e-07 prot_Q9HAW8 [extracellular] → estrone-glucuronide [endoplasmic reticulum] + UDP [endoplasmic reticulum]
   Genes: UGT1A10

50. (arm)
   estrone + H+ + NADH → pmet_HMR_7968  (endoplasmic reticulum)
   Genes: HSD17B2 or HSD17B7 or HSD17B12 or HSD17B11 or HSD17B8

51. (No1)
   4.7893e-05 prot_P37059 [extracellular] + pmet_HMR_7968 [endoplasmic reticulum] → estradiol-17beta [endoplasmic reticulum] + NAD+ [endoplasmic reticulum]
   Genes: HSD17B2

52. (arm)
   estradiol-17beta + UDP-glucuronate → pmet_HMR_7648  (endoplasmic reticulum)
   Genes: UGT2B10 or UGT2A3 or UGT2B7 or UGT1A1

53. (No1)
   1.9399e-07 prot_P36537 [extracellular] + pmet_HMR_7648 [endoplasmic reticulum] → estradiol-17beta 3-glucuronide [endoplasmic reticulum] + UDP [endoplasmic reticulum]
   Genes: UGT2B10

54. (No2)
   1.9399e-07 prot_Q6UWM9 [extracellular] + pmet_HMR_7648 [endoplasmic reticulum] → estradiol-17beta 3-glucuronide [endoplasmic reticulum] + UDP [endoplasmic reticulum]
   Genes: UGT2A3

55. (No3)
   1.9399e-07 prot_P16662 [extracellular] + pmet_HMR_7648 [endoplasmic reticulum] → estradiol-17beta 3-glucuronide [endoplasmic reticulum] + UDP [endoplasmic reticulum]
   Genes: UGT2B7

56. (No4)
   1.9399e-07 prot_P22309 [extracellular] + pmet_HMR_7648 [endoplasmic reticulum] → estradiol-17beta 3-glucuronide [endoplasmic reticulum] + UDP [endoplasmic reticulum]
   Genes: UGT1A1

57. (No2)
   pmet_HMR_7968 [endoplasmic reticulum] + 4.7893e-05 prot_P56937 [extracellular] → estradiol-17beta [endoplasmic reticulum] + NAD+ [endoplasmic reticulum]
   Genes: HSD17B7

58. (No3)
   5.4466e-07 prot_Q53GQ0 [extracellular] + pmet_HMR_7968 [endoplasmic reticulum] → estradiol-17beta [endoplasmic reticulum] + NAD+ [endoplasmic reticulum]
   Genes: HSD17B12

59. (No4)
   4.7893e-05 prot_Q8NBQ5 [extracellular] + pmet_HMR_7968 [endoplasmic reticulum] → estradiol-17beta [endoplasmic reticulum] + NAD+ [endoplasmic reticulum]
   Genes: HSD17B11

60. (No5)
   5.4466e-07 prot_Q92506 [extracellular] + pmet_HMR_7968 [endoplasmic reticulum] → estradiol-17beta [endoplasmic reticulum] + NAD+ [endoplasmic reticulum]
   Genes: HSD17B8

61. (arm)
   estrone [endoplasmic reticulum] + H+ [cytosol] + NADPH [endoplasmic reticulum] → pmet_HMR_2041 [endoplasmic reticulum]
   Genes: HSD17B2 or HSD17B7 or HSD17B12 or HSD17B11 or HSD17B8

62. (No1)
   4.7893e-05 prot_P37059 [extracellular] + pmet_HMR_2041 [endoplasmic reticulum] → estradiol-17beta [endoplasmic reticulum] + NADP+ [endoplasmic reticulum]
   Genes: HSD17B2

63. (No2)
   4.7893e-05 prot_P56937 [extracellular] + pmet_HMR_2041 [endoplasmic reticulum] → estradiol-17beta [endoplasmic reticulum] + NADP+ [endoplasmic reticulum]
   Genes: HSD17B7

64. (No3)
   1.5518e-06 prot_Q53GQ0 [extracellular] + pmet_HMR_2041 [endoplasmic reticulum] → estradiol-17beta [endoplasmic reticulum] + NADP+ [endoplasmic reticulum]
   Genes: HSD17B12

65. (No4)
   4.7893e-05 prot_Q8NBQ5 [extracellular] + pmet_HMR_2041 [endoplasmic reticulum] → estradiol-17beta [endoplasmic reticulum] + NADP+ [endoplasmic reticulum]
   Genes: HSD17B11

66. (No5)
   1.5518e-06 prot_Q92506 [extracellular] + pmet_HMR_2041 [endoplasmic reticulum] → estradiol-17beta [endoplasmic reticulum] + NADP+ [endoplasmic reticulum]
   Genes: HSD17B8

67. (No2)
   2.1786e-05 prot_P20815 [extracellular] + pmet_HMR_7940 [endoplasmic reticulum] → estrone [endoplasmic reticulum] + formate [endoplasmic reticulum] + 2 H2O [endoplasmic reticulum] + NADP+ [endoplasmic reticulum]
   Genes: CYP3A5

68. (No3)
   5.3163e-06 prot_P11511 [extracellular] + pmet_HMR_7940 [endoplasmic reticulum] → estrone [endoplasmic reticulum] + formate [endoplasmic reticulum] + 2 H2O [endoplasmic reticulum] + NADP+ [endoplasmic reticulum]
   Genes: CYP19A1

69. (No4)
   2.1786e-05 prot_P04798 [extracellular] + pmet_HMR_7940 [endoplasmic reticulum] → estrone [endoplasmic reticulum] + formate [endoplasmic reticulum] + 2 H2O [endoplasmic reticulum] + NADP+ [endoplasmic reticulum]
   Genes: CYP1A1

70. (No5)
   2.1786e-05 prot_P24462 [extracellular] + pmet_HMR_7940 [endoplasmic reticulum] → estrone [endoplasmic reticulum] + formate [endoplasmic reticulum] + 2 H2O [endoplasmic reticulum] + NADP+ [endoplasmic reticulum]
   Genes: CYP3A7

71. (No6)
   2.1786e-05 prot_Q96SQ9 [extracellular] + pmet_HMR_7940 [endoplasmic reticulum] → estrone [endoplasmic reticulum] + formate [endoplasmic reticulum] + 2 H2O [endoplasmic reticulum] + NADP+ [endoplasmic reticulum]
   Genes: CYP2S1

72. (No7)
   0.0006065 prot_Q9HBI6 [extracellular] + pmet_HMR_7940 [endoplasmic reticulum] → estrone [endoplasmic reticulum] + formate [endoplasmic reticulum] + 2 H2O [endoplasmic reticulum] + NADP+ [endoplasmic reticulum]
   Genes: CYP4F11

73. (No8)
   2.1786e-05 prot_Q9HCS2 [extracellular] + pmet_HMR_7940 [endoplasmic reticulum] → estrone [endoplasmic reticulum] + formate [endoplasmic reticulum] + 2 H2O [endoplasmic reticulum] + NADP+ [endoplasmic reticulum]
   Genes: CYP4F12

74. (No1)
   estrone 3-sulfate [endoplasmic reticulum] + H2O [endoplasmic reticulum] + 4.2867e-05 prot_P08842 [extracellular] → estrone [endoplasmic reticulum] + sulfate [endoplasmic reticulum]
   Genes: STS

75. (No1)
   H2O [endoplasmic reticulum] + pregnenolone sulfate [endoplasmic reticulum] + 4.2867e-05 prot_P08842 [extracellular] → pregnenolone [endoplasmic reticulum] + sulfate [endoplasmic reticulum]
   Genes: STS

76. (No1)
   cholesterol-sulfate [endoplasmic reticulum] + H2O [endoplasmic reticulum] + 4.2867e-05 prot_P08842 [extracellular] → cholesterol [endoplasmic reticulum] + sulfate [endoplasmic reticulum]
   Genes: STS

77. (No1)
   dehydroepiandrosterone sulfate [endoplasmic reticulum] + H2O [endoplasmic reticulum] + 4.2867e-05 prot_P08842 [extracellular] → dehydroepiandrosterone [endoplasmic reticulum] + sulfate [endoplasmic reticulum]
   Genes: STS

78. (arm)
   4-androstene-3,17-dione + H+ + NADH → pmet_HMR_7955  (endoplasmic reticulum)
   Genes: HSD17B2 or HSD17B8

79. (No1)
   pmet_HMR_7955 [endoplasmic reticulum] + 0.0004067 prot_P37059 [extracellular] → NAD+ [endoplasmic reticulum] + testosterone [endoplasmic reticulum]
   Genes: HSD17B2

80. (arm)
   H+ + NADPH + 2 O2 + testosterone → pmet_HMR_7941  (endoplasmic reticulum)
   Genes: CYP2D6 or CYP3A5 or CYP19A1 or CYP1A1 or CYP3A7 or CYP2S1 or CYP4F11 or CYP4F12

81. (No1)
   2.1786e-05 prot_P10635 [extracellular] + pmet_HMR_7941 [endoplasmic reticulum] → estradiol-17beta [endoplasmic reticulum] + formate [endoplasmic reticulum] + 2 H2O [endoplasmic reticulum] + NADP+ [endoplasmic reticulum]
   Genes: CYP2D6

82. (No2)
   2.1786e-05 prot_P20815 [extracellular] + pmet_HMR_7941 [endoplasmic reticulum] → estradiol-17beta [endoplasmic reticulum] + formate [endoplasmic reticulum] + 2 H2O [endoplasmic reticulum] + NADP+ [endoplasmic reticulum]
   Genes: CYP3A5

83. (No3)
   5.3163e-06 prot_P11511 [extracellular] + pmet_HMR_7941 [endoplasmic reticulum] → estradiol-17beta [endoplasmic reticulum] + formate [endoplasmic reticulum] + 2 H2O [endoplasmic reticulum] + NADP+ [endoplasmic reticulum]
   Genes: CYP19A1

84. (No4)
   2.1786e-05 prot_P04798 [extracellular] + pmet_HMR_7941 [endoplasmic reticulum] → estradiol-17beta [endoplasmic reticulum] + formate [endoplasmic reticulum] + 2 H2O [endoplasmic reticulum] + NADP+ [endoplasmic reticulum]
   Genes: CYP1A1

85. (No5)
   2.1786e-05 prot_P24462 [extracellular] + pmet_HMR_7941 [endoplasmic reticulum] → estradiol-17beta [endoplasmic reticulum] + formate [endoplasmic reticulum] + 2 H2O [endoplasmic reticulum] + NADP+ [endoplasmic reticulum]
   Genes: CYP3A7

86. (No6)
   2.1786e-05 prot_Q96SQ9 [extracellular] + pmet_HMR_7941 [endoplasmic reticulum] → estradiol-17beta [endoplasmic reticulum] + formate [endoplasmic reticulum] + 2 H2O [endoplasmic reticulum] + NADP+ [endoplasmic reticulum]
   Genes: CYP2S1

87. (No7)
   0.0006065 prot_Q9HBI6 [extracellular] + pmet_HMR_7941 [endoplasmic reticulum] → estradiol-17beta [endoplasmic reticulum] + formate [endoplasmic reticulum] + 2 H2O [endoplasmic reticulum] + NADP+ [endoplasmic reticulum]
   Genes: CYP4F11

88. (No8)
   2.1786e-05 prot_Q9HCS2 [extracellular] + pmet_HMR_7941 [endoplasmic reticulum] → estradiol-17beta [endoplasmic reticulum] + formate [endoplasmic reticulum] + 2 H2O [endoplasmic reticulum] + NADP+ [endoplasmic reticulum]
   Genes: CYP4F12

89. (No1)
   H+ [endoplasmic reticulum] + NADPH [endoplasmic reticulum] + O2 [endoplasmic reticulum] + testosterone [endoplasmic reticulum] + 2.1786e-05 prot_P24462 [extracellular] → 6beta-hydroxytestosterone [endoplasmic reticulum] + H2O [endoplasmic reticulum] + NADP+ [endoplasmic reticulum]
   Genes: CYP3A7

90. (No1)
   testosterone [endoplasmic reticulum] + UDP-glucuronate [endoplasmic reticulum] + 1.9399e-07 prot_P16662 [extracellular] → testosterone glucuronide [endoplasmic reticulum] + UDP [endoplasmic reticulum]
   Genes: UGT2B7

91. (No2)
   0.0004067 prot_Q92506 [extracellular] + pmet_HMR_7955 [endoplasmic reticulum] → NAD+ [endoplasmic reticulum] + testosterone [endoplasmic reticulum]
   Genes: HSD17B8

92. (No1)
   androsterone [endoplasmic reticulum] + UDP-glucuronate [endoplasmic reticulum] + 1.9399e-07 prot_P16662 [extracellular] → androsterone-glucuronide [endoplasmic reticulum] + UDP [endoplasmic reticulum]
   Genes: UGT2B7

93. (No1)
   androsterone [endoplasmic reticulum] + H+ [endoplasmic reticulum] + NADPH [endoplasmic reticulum] + 1.5 O2 [endoplasmic reticulum] + 0.0001634 prot_P56937 [extracellular] → 16alpha-hydroxydehydroepiandrosterone [endoplasmic reticulum] + 2 H2O [endoplasmic reticulum] + NADP+ [endoplasmic reticulum]
   Genes: HSD17B7

94. (arm)
   16alpha-hydroxydehydroepiandrosterone + H+ + NADH → pmet_HMR_7971  (endoplasmic reticulum)
   Genes: HSD3B1 or HSD3B2

95. (No1)
   0.00016835 prot_P14060 [extracellular] + pmet_HMR_7971 [endoplasmic reticulum] → 5alpha-androstane-3,17-dione [endoplasmic reticulum] + H2O [endoplasmic reticulum] + NAD+ [endoplasmic reticulum]
   Genes: HSD3B1

96. (No2)
   0.00016835 prot_P26439 [extracellular] + pmet_HMR_7971 [endoplasmic reticulum] → 5alpha-androstane-3,17-dione [endoplasmic reticulum] + H2O [endoplasmic reticulum] + NAD+ [endoplasmic reticulum]
   Genes: HSD3B2

97. (No1)
   5-alpha-dihydrotestosterone [cytosol] + PAPS [cytosol] + 0.010381 prot_Q06520 [extracellular] → 5alpha-dihydrotestosterone-sulfate [cytosol] + PAP [cytosol]
   Genes: SULT2A1

98. (No1)
   PAPS [cytosol] + testosterone [cytosol] + 0.010381 prot_Q06520 [extracellular] → PAP [cytosol] + testosterone sulfate [cytosol]
   Genes: SULT2A1

99. (arm)
   etiocholanolone + UDP-glucuronate → pmet_HMR_7980  (endoplasmic reticulum)
   Genes: UGT1A8 or UGT1A10

100. (No1)
   1.9399e-07 prot_Q9HAW9 [extracellular] + pmet_HMR_7980 [endoplasmic reticulum] → etiocholan-3alpha-ol-17-one 3-glucuronide [endoplasmic reticulum] + UDP [endoplasmic reticulum]
   Genes: UGT1A8

101. (No2)
   1.9399e-07 prot_Q9HAW8 [extracellular] + pmet_HMR_7980 [endoplasmic reticulum] → etiocholan-3alpha-ol-17-one 3-glucuronide [endoplasmic reticulum] + UDP [endoplasmic reticulum]
   Genes: UGT1A10

102. (arm)
   estriol + UDP-glucuronate → pmet_HMR_7984  (endoplasmic reticulum)
   Genes: UGT2B28 or UGT2B4 or UGT1A8 or UGT1A10

103. (No1)
   pmet_HMR_7984 [endoplasmic reticulum] + 1.9399e-07 prot_Q9BY64 [extracellular] → 16-glucuronide-estriol [endoplasmic reticulum] + UDP [endoplasmic reticulum]
   Genes: UGT2B28

104. (No2)
   pmet_HMR_7984 [endoplasmic reticulum] + 1.9399e-07 prot_P06133 [extracellular] → 16-glucuronide-estriol [endoplasmic reticulum] + UDP [endoplasmic reticulum]
   Genes: UGT2B4

105. (No3)
   1.9399e-07 prot_Q9HAW9 [extracellular] + pmet_HMR_7984 [endoplasmic reticulum] → 16-glucuronide-estriol [endoplasmic reticulum] + UDP [endoplasmic reticulum]
   Genes: UGT1A8

106. (No4)
   1.9399e-07 prot_Q9HAW8 [extracellular] + pmet_HMR_7984 [endoplasmic reticulum] → 16-glucuronide-estriol [endoplasmic reticulum] + UDP [endoplasmic reticulum]
   Genes: UGT1A10

107. (arm)
   5-alpha-dihydrotestosterone + UDP-glucuronate → pmet_HMR_7987  (endoplasmic reticulum)
   Genes: UGT2B28 or UGT2B4 or UGT1A8 or UGT1A10

108. (No1)
   1.9399e-07 prot_Q9BY64 [extracellular] + pmet_HMR_7987 [endoplasmic reticulum] → 5alpha-dihydrotestosterone-glucuronide [endoplasmic reticulum] + UDP [endoplasmic reticulum]
   Genes: UGT2B28

109. (No2)
   1.9399e-07 prot_P06133 [extracellular] + pmet_HMR_7987 [endoplasmic reticulum] → 5alpha-dihydrotestosterone-glucuronide [endoplasmic reticulum] + UDP [endoplasmic reticulum]
   Genes: UGT2B4

110. (No3)
   1.9399e-07 prot_Q9HAW9 [extracellular] + pmet_HMR_7987 [endoplasmic reticulum] → 5alpha-dihydrotestosterone-glucuronide [endoplasmic reticulum] + UDP [endoplasmic reticulum]
   Genes: UGT1A8

111. (No4)
   1.9399e-07 prot_Q9HAW8 [extracellular] + pmet_HMR_7987 [endoplasmic reticulum] → 5alpha-dihydrotestosterone-glucuronide [endoplasmic reticulum] + UDP [endoplasmic reticulum]
   Genes: UGT1A10

112. (No1)
   cortisone [endoplasmic reticulum] + H+ [endoplasmic reticulum] + NADH [endoplasmic reticulum] + 5.4466e-07 prot_P80365 [extracellular] → cortisol [endoplasmic reticulum] + NAD+ [endoplasmic reticulum]
   Genes: HSD11B2

113. (reversible) (No1)
   cortisol [endoplasmic reticulum] + NAD+ [endoplasmic reticulum] + 1.5288e-07 prot_P80365 [extracellular] → cortisone [endoplasmic reticulum] + H+ [endoplasmic reticulum] + NADH [endoplasmic reticulum]
   Genes: HSD11B2

Genes: STARD7, STARD13, STAR, STARD9, STARD4, STARD5, STARD10, HSD17B4, HSD17B10, HADHA, HADH, STS, COQ6, CYP21A2, CYP17A1, AKR1C2, AKR1C1, AKR1C3, AKR1C4, UGT2B10, UGT2A3, UGT2B7, UGT1A1, HSD3B1, HSD3B2, CYP11A1, CYP2D6, CYP3A5, CYP19A1, CYP1A1, CYP3A7, CYP2S1, CYP4F11, CYP4F12, HSD11B2, HSD17B2, HSD17B8, UGT1A8, UGT1A10, HSD17B7, HSD17B12, HSD17B11, SULT2A1, UGT2B28, UGT2B4

Subsystem: Steroid metabolism